A KEGG organism pathway
Organism: Xanthomonas arboricola (Prokaryotes > Bacteria > other Gammaproteobacteria > Xanthomonas)
Projected from a reference pathway through KEGG orthologs, so not all of it need apply to this organism.

[Reactions]
* Homogentisate => 4-Maleylacetoacetate. Homogentisate + Oxygen <=> 4-Maleylacetoacetate (R02519, EC 1.13.11.5). Catalysed by homogentisate 1,2-dioxygenase: XB05_18760.
* 4-Maleylacetoacetate <=> 4-Fumarylacetoacetate (R03181, EC 5.2.1.2). Catalysed by maleylacetoacetate isomerase: XB05_12870.
* 4-Fumarylacetoacetate => Fumarate + Acetoacetate. Acetoacetate + Fumarate <=> 4-Fumarylacetoacetate + H2O (R01364, EC 3.7.1.2). Catalysed by fumarylacetoacetate (FAA) hydrolase: XB05_12875.
* Acrylic acid => Propenoyl-CoA. Acetyl-CoA + Acrylic acid <=> Acetate + Propenoyl-CoA (R05509, EC 2.8.3.12). Catalysed by glutaconate CoA-transferase, subunit A: XB05_18450; glutaconate CoA-transferase, subunit B: XB05_18455.
* Acrylamide => Acrylic acid. Acrylic acid + Ammonia <=> Acrylamide + H2O (R05551, EC 3.5.1.4). Catalysed by amidase: XB05_21845.
* 2-Phenylacetamide => Phenylacetic acid. 2-Phenylacetamide + H2O <=> Phenylacetic acid + Ammonia (R02540, EC 3.5.1.4). Catalysed by amidase: XB05_21845.

The pathway described above: Styrene degradation - Xanthomonas arboricola
KEGG pathway xar00643
Class: Metabolism > Xenobiotics biodegradation and metabolism
